A KEGG organism pathway
Organism: Thermococcus radiotolerans (Prokaryotes > Archaea > Methanobacteriota > Thermococcus)
Genes are placed on KEGG's reference pathway by orthology. The organism may not use every step.

Reaction sequence 1 (genes listed for only part of it)
(1) Cob(II)yrinate a,c diamide => Adenosyl cobyrinate a,c diamide. 2 ATP + 2 Cob(II)yrinate a,c diamide + [Reduced NADPH---hemoprotein reductase] <=> 2 Triphosphate + 2 Adenosyl cobyrinate a,c diamide + [Oxidized NADPH---hemoprotein reductase] (R12184, EC 2.5.1.17). Catalysed by cob(I)alamin adenosyltransferase: A3L10_02670; cob(I)alamin adenosyltransferase: A3L10_08005.
(2) Adenosyl cobyrinate a,c diamide => Adenosyl cobyrinate hexaamide. Adenosyl cobyrinate a,c diamide + 4 L-Glutamine + 4 ATP + 4 H2O <=> Adenosyl cobyrinate hexaamide + 4 L-Glutamate + 4 Orthophosphate + 4 ADP (R05225, EC 6.3.5.10). Catalysed by adenosylcobyric acid synthase: A3L10_02390.
(3) Adenosyl cobyrinate hexaamide => Adenosyl cobinamide. ATP + Adenosyl cobyrinate hexaamide + (R)-1-Aminopropan-2-ol <=> ADP + Orthophosphate + Adenosyl cobinamide (R07302, EC 6.3.1.10). Catalysed by adenosylcobinamide-phosphate synthase: A3L10_02430.
(4) Adenosyl cobinamide => Adenosyl cobinamide phosphate. Reaction R05221 or R06558. No gene is listed for this step.
  Alternative to steps 3-4: Adenosyl cobyrinate hexaamide => Adenosyl cobinamide phosphate. Adenosyl cobyrinate hexaamide + D-1-Aminopropan-2-ol O-phosphate + ATP <=> Adenosyl cobinamide phosphate + ADP + Orthophosphate (R06529, EC 6.3.1.10). Catalysed by adenosylcobinamide-phosphate synthase: A3L10_02430.
(5) Adenosyl cobinamide phosphate => Adenosine-GDP-cobinamide. Adenosyl cobinamide phosphate + GTP <=> Adenosine-GDP-cobinamide + Diphosphate (R05222, EC 2.7.7.62). Catalysed by adenosylcobinamide-phosphate guanylyltransferase: A3L10_02400.
(6) New starting compound: Dimethylbenzimidazole => N1-(5-Phospho-alpha-D-ribosyl)-5,6-dimethylbenzimidazole. Reaction R04148. No gene is listed for this step.
(7) N1-(5-Phospho-alpha-D-ribosyl)-5,6-dimethylbenzimidazole => alpha-Ribazole. Reaction R04594. No gene is listed for this step.
(8) Adenosine-GDP-cobinamide + alpha-Ribazole => Cobamide coenzyme. Cobamide coenzyme + GMP <=> Adenosine-GDP-cobinamide + alpha-Ribazole (R05223, EC 2.7.8.26). Catalysed by adenosylcobinamide-GDP ribazoletransferase: A3L10_02405.

Further reactions
  L-Glutamate => L-Glutamyl-tRNA(Glu). tRNA(Glu) + L-Glutamate + ATP <=> L-Glutamyl-tRNA(Glu) + Diphosphate + AMP (R05578, EC 6.1.1.17). Catalysed by glutamyl-tRNA synthetase: gltX (A3L10_04405).
  Cob(I)yrinate a,c diamide => Adenosyl cobyrinate a,c diamide. Cob(I)yrinate a,c diamide + ATP <=> Adenosyl cobyrinate a,c diamide + Triphosphate (R05220, EC 2.5.1.17). Catalysed by cob(I)alamin adenosyltransferase: A3L10_02670; cob(I)alamin adenosyltransferase: A3L10_08005.
  Adenosyl cobinamide => Adenosyl cobyrinate hexaamide. Adenosyl cobyrinate hexaamide + (R)-1-Aminopropan-2-ol <=> Adenosyl cobinamide + H2O (R05226, EC 3.5.1.90). Catalysed by adenosylcobinamide hydrolase: A3L10_02380.
  Cob(I)alamin => Cobamide coenzyme. ATP + Cob(I)alamin <=> Triphosphate + Cobamide coenzyme (R01492, EC 2.5.1.17). Catalysed by cob(I)alamin adenosyltransferase: A3L10_02670; cob(I)alamin adenosyltransferase: A3L10_08005.
  Cobinamide => Adenosyl cobinamide. ATP + Cobinamide <=> Triphosphate + Adenosyl cobinamide (R07268, EC 2.5.1.17). Catalysed by cob(I)alamin adenosyltransferase: A3L10_02670; cob(I)alamin adenosyltransferase: A3L10_08005.

Name of this pathway: Porphyrin metabolism - Thermococcus radiotolerans
KEGG pathway trl00860
Class: Metabolism > Metabolism of cofactors and vitamins
